MapMan bin: Protein biosynthesis > mRNA quality control > Exon Junction complex (EJC) > peripheral components > component PININ
Species: Lotus japonicus
Database: MapMan bin assignment (PLAZA 5.0)
Identifier: 17.3.1.2.5
Parent bin: Protein biosynthesis > mRNA quality control > Exon Junction complex (EJC) > peripheral components

Genes assigned to this bin (1):
- Lj6g0001640
